Pathway: Ribosome biogenesis in eukaryotes - Streptomyces griseus
KEGG pathway sgr03008
Organism: Streptomyces griseus (Prokaryotes > Bacteria > Actinomycetota > Streptomyces)
Projected from a reference pathway through KEGG orthologs, so not all of it need apply to this organism.
Class: Genetic Information Processing > Translation

Genes
SGR_1908: putative ribonuclease III [K03685; EC 3.1.26.3]
ornA (SGR_4741): oligoribonuclease [K13288; EC 3.1.-.-]
